Eucgr.F02337 targets
Eucalyptus grandis, PlantRegMap

Method: promoter scan with the factor's binding motif, no further support

Genes with the motif in their promoter (1244):
Eucgr.H04640, Eucgr.A00635, Eucgr.G02186, Eucgr.J03133, Eucgr.D00302, Eucgr.B03322, Eucgr.H02486, Eucgr.L02287, Eucgr.E03031, Eucgr.D01619, Eucgr.B04027, Eucgr.E01901, Eucgr.I01947, Eucgr.K02859, Eucgr.H01293, Eucgr.E00193, Eucgr.I01267, Eucgr.B02758, Eucgr.B03751, Eucgr.I01496, Eucgr.A01529, Eucgr.A02091, Eucgr.J01225, Eucgr.K01480, Eucgr.G02434,
Eucgr.A02911, Eucgr.E01006, Eucgr.I01134, Eucgr.K02107, Eucgr.L02004, Eucgr.F03295, Eucgr.F02440, Eucgr.I02094, Eucgr.B03688, Eucgr.I02368, Eucgr.H04795, Eucgr.K02480, Eucgr.G01861, Eucgr.C00707, Eucgr.C00344, Eucgr.L01735, Eucgr.A02502, Eucgr.D02320, Eucgr.F01102, Eucgr.B02314, Eucgr.F01561, Eucgr.D02214, Eucgr.C00642, Eucgr.I01657, Eucgr.L02697,
Eucgr.B00858, Eucgr.G01665, Eucgr.K02946, Eucgr.G00600, Eucgr.C00641, Eucgr.F02479, Eucgr.F01803, Eucgr.C03506, Eucgr.G00244, Eucgr.F01183, Eucgr.A02797, Eucgr.J00159, Eucgr.J01036, Eucgr.H01687, Eucgr.C02791, Eucgr.G02550, Eucgr.K01127, Eucgr.B00392, Eucgr.E01755, Eucgr.H02227, Eucgr.J00303, Eucgr.K00617, Eucgr.B03466, Eucgr.E03266, Eucgr.D01392,
Eucgr.I01954, Eucgr.G02811, Eucgr.B02476, Eucgr.F03590, Eucgr.I01167, Eucgr.G03214, Eucgr.I02298, Eucgr.F04061, Eucgr.A01437, Eucgr.E00024, Eucgr.C01071, Eucgr.H01563, Eucgr.B01083, Eucgr.D00412, Eucgr.L01799, Eucgr.D01963, Eucgr.G02552, Eucgr.E02247, Eucgr.A01934, Eucgr.K02106, Eucgr.E01056, Eucgr.B01165, Eucgr.A00433, Eucgr.F04251, Eucgr.E03636,
Eucgr.H04588, Eucgr.D01727, Eucgr.G02444, Eucgr.G03143, Eucgr.B00321, Eucgr.L00719, Eucgr.H04480, Eucgr.A01467, Eucgr.B02878, Eucgr.H02546, Eucgr.H01798, Eucgr.E02934, Eucgr.I01647, Eucgr.F04265, Eucgr.L02910, Eucgr.E00528, Eucgr.D00603, Eucgr.H01256, Eucgr.H00616, Eucgr.F03944, Eucgr.H01427, Eucgr.C00684, Eucgr.L03336, Eucgr.K02121, Eucgr.J00068,
Eucgr.K00947, Eucgr.A01388, Eucgr.A02118, Eucgr.E03985, Eucgr.G01454, Eucgr.H02730, Eucgr.H04413, Eucgr.L01042, Eucgr.K02528, Eucgr.H02792, Eucgr.B03685, Eucgr.I01366, Eucgr.L02893, Eucgr.I01760, Eucgr.K01836, Eucgr.F01458, Eucgr.I02038, Eucgr.H01518, Eucgr.A01143, Eucgr.C04023, Eucgr.D01985, Eucgr.C00664, Eucgr.F01000, Eucgr.K02288, Eucgr.F03022,
Eucgr.F04372, Eucgr.F03282, Eucgr.I01352, Eucgr.I00686, Eucgr.C00592, Eucgr.H01413, Eucgr.K01691, Eucgr.G03094, Eucgr.L03359, Eucgr.A01489, Eucgr.H03321, Eucgr.H02431, Eucgr.H02531, Eucgr.H00443, Eucgr.L02355, Eucgr.K02881, Eucgr.K03244, Eucgr.J02614, Eucgr.G03148, Eucgr.J02820, Eucgr.B02608, Eucgr.J03115, Eucgr.H02512, Eucgr.B03486, Eucgr.I02732,
Eucgr.D01376, Eucgr.E00626, Eucgr.H01546, Eucgr.J02032, Eucgr.E01907, Eucgr.I02163, Eucgr.L02495, Eucgr.F04032, Eucgr.C04261, Eucgr.A01785, Eucgr.B03288, Eucgr.A00638, Eucgr.K00700, Eucgr.B03967, Eucgr.I01279, Eucgr.B00550, Eucgr.A01904, Eucgr.J02225, Eucgr.I00740, Eucgr.G00354, Eucgr.C02259, Eucgr.E01027, Eucgr.A02119, Eucgr.D01857, Eucgr.K03012,
Eucgr.H02007, Eucgr.B00057, Eucgr.D02211, Eucgr.E00068, Eucgr.G00568, Eucgr.B00582, Eucgr.L02167, Eucgr.G01134, Eucgr.L02760, Eucgr.L00739, Eucgr.D01223, Eucgr.G03349, Eucgr.E00982, Eucgr.H01072, Eucgr.A00356, Eucgr.K00966, Eucgr.F00740, Eucgr.E03760, Eucgr.B02319, Eucgr.A01855, Eucgr.E02613, Eucgr.K02952, Eucgr.F00645, Eucgr.E01366, Eucgr.B02478,
Eucgr.L02678, Eucgr.J02288, Eucgr.H01863, Eucgr.E02203, Eucgr.H01405, Eucgr.I00234, Eucgr.E03535, Eucgr.L02207, Eucgr.B03898, Eucgr.G00045, Eucgr.J03003, Eucgr.B00741, Eucgr.D00632, Eucgr.L00938, Eucgr.H02879, Eucgr.H01279, Eucgr.F02363, Eucgr.D02269, Eucgr.F02920, Eucgr.H04545, Eucgr.B04022, Eucgr.B03774, Eucgr.C02987, Eucgr.K01402, Eucgr.I01764,
Eucgr.H03501, Eucgr.B02879, Eucgr.E03798, Eucgr.J02038, Eucgr.I00604, Eucgr.F00378, Eucgr.H01689, Eucgr.F00422, Eucgr.K02276, Eucgr.J02756, Eucgr.K02473, Eucgr.C01587, Eucgr.B02243, Eucgr.C03833, Eucgr.F03568, Eucgr.F00878, Eucgr.K00769, Eucgr.C04164, Eucgr.I02291, Eucgr.D00891, Eucgr.K02988, Eucgr.F02996, Eucgr.B02902, Eucgr.H02233, Eucgr.G03247,
Eucgr.H04431, Eucgr.D00234, Eucgr.K01803, Eucgr.A01688, Eucgr.C02795, Eucgr.B01217, Eucgr.H00506, Eucgr.E02279, Eucgr.I01311, Eucgr.D02562, Eucgr.F00329, Eucgr.J01374, Eucgr.B00432, Eucgr.J01043, Eucgr.H04475, Eucgr.D02357, Eucgr.G01415, Eucgr.B03552, Eucgr.A02818, Eucgr.C00753, Eucgr.J03190, Eucgr.E03757, Eucgr.B00462, Eucgr.A02834, Eucgr.J00085,
Eucgr.D00886, Eucgr.A01348, Eucgr.K01903, Eucgr.B00226, Eucgr.L00065, Eucgr.A00778, Eucgr.H01659, Eucgr.E02709, Eucgr.H01294, Eucgr.I02582, Eucgr.G03106, Eucgr.B03540, Eucgr.A01180, Eucgr.H00765, Eucgr.H04623, Eucgr.K00227, Eucgr.D02097, Eucgr.B01228, Eucgr.C00618, Eucgr.G00086, Eucgr.B03590, Eucgr.A01562, Eucgr.H02509, Eucgr.H00618, Eucgr.J01234,
Eucgr.F03880, Eucgr.B03938, Eucgr.J00394, Eucgr.J01924, Eucgr.E01551, Eucgr.L00930, Eucgr.I02392, Eucgr.A02346, Eucgr.J00881, Eucgr.J02791, Eucgr.F01977, Eucgr.F00898, Eucgr.E02787, Eucgr.I01084, Eucgr.F03192, Eucgr.D01988, Eucgr.H04725, Eucgr.K01610, Eucgr.B01580, Eucgr.B01223, Eucgr.G02800, Eucgr.F04468, Eucgr.J02761, Eucgr.G00777, Eucgr.D01076,
Eucgr.L00085, Eucgr.H00971, Eucgr.C02103, Eucgr.K00799, Eucgr.E02854, Eucgr.C02901, Eucgr.K01813, Eucgr.B00216, Eucgr.K00376, Eucgr.A01908, Eucgr.H01151, Eucgr.H01469, Eucgr.E04152, Eucgr.K01889, Eucgr.F03524, Eucgr.G01186, Eucgr.C01079, Eucgr.F00024, Eucgr.L00263, Eucgr.C00666, Eucgr.A01316, Eucgr.C00086, Eucgr.E02145, Eucgr.L03307, Eucgr.L02198,
Eucgr.D00278, Eucgr.I01937, Eucgr.G02477, Eucgr.B02252, Eucgr.K01370, Eucgr.L01656, Eucgr.G02390, Eucgr.G03056, Eucgr.L02239, Eucgr.H04389, Eucgr.H00174, Eucgr.J00516, Eucgr.A02761, Eucgr.H00745, Eucgr.B03104, Eucgr.F03293, Eucgr.D02119, Eucgr.B02100, Eucgr.K02563, Eucgr.B00114, Eucgr.I02380, Eucgr.B00224, Eucgr.C00012, Eucgr.A01194, Eucgr.D00246,
Eucgr.B03657, Eucgr.I00225, Eucgr.L01723, Eucgr.F02094, Eucgr.E00800, Eucgr.I01610, Eucgr.L00342, Eucgr.J02645, Eucgr.I01876, Eucgr.E04138, Eucgr.D01874, Eucgr.F00715, Eucgr.G00558, Eucgr.F02614, Eucgr.B03958, Eucgr.J00076, Eucgr.I00017, Eucgr.B03798, Eucgr.B00441, Eucgr.A02825, Eucgr.A00544, Eucgr.F00073, Eucgr.I00558, Eucgr.F03683, Eucgr.A01244,
Eucgr.F03919, Eucgr.B03192, Eucgr.C03812, Eucgr.E04006, Eucgr.B02569, Eucgr.G03175, Eucgr.I02295, Eucgr.H01278, Eucgr.L01779, Eucgr.A02806, Eucgr.G02521, Eucgr.G00519, Eucgr.L01204, Eucgr.G00690, Eucgr.J00195, Eucgr.H00746, Eucgr.C03732, Eucgr.G01546, Eucgr.B01999, Eucgr.J02834, Eucgr.K01336, Eucgr.H01597, Eucgr.H01153, Eucgr.E03838, Eucgr.D02191,
Eucgr.E02958, Eucgr.G00753, Eucgr.B03436, Eucgr.K00883, Eucgr.F00119, Eucgr.F03986, Eucgr.J02557, Eucgr.H01638, Eucgr.A02827, Eucgr.E00679, Eucgr.G03063, Eucgr.B02621, Eucgr.H02871, Eucgr.F00103, Eucgr.L02858, Eucgr.K02316, Eucgr.F03231, Eucgr.K02522, Eucgr.D02136, Eucgr.D01709, Eucgr.L01859, Eucgr.H03135, Eucgr.L00660, Eucgr.F04187, Eucgr.D01358,
Eucgr.E03918, Eucgr.B00425, Eucgr.C01177, Eucgr.E00375, Eucgr.D01989, Eucgr.F03417, Eucgr.D02645, Eucgr.I00761, Eucgr.G03132, Eucgr.H01008, Eucgr.D00716, Eucgr.H02837, Eucgr.E00526, Eucgr.F01892, Eucgr.H04916, Eucgr.L03769, Eucgr.D02452, Eucgr.B03200, Eucgr.I02771, Eucgr.L02917, Eucgr.E04147, Eucgr.H00368, Eucgr.E04140, Eucgr.D00501, Eucgr.F04461,
Eucgr.A01230, Eucgr.H02020, Eucgr.K02438, Eucgr.L00170, Eucgr.D02148, Eucgr.F04313, Eucgr.D02325, Eucgr.D00712, Eucgr.E01473, Eucgr.E01247, Eucgr.B00573, Eucgr.C01875, Eucgr.G01442, Eucgr.E01311, Eucgr.K01683, Eucgr.B01642, Eucgr.D01054, Eucgr.C00509, Eucgr.I01166, Eucgr.C03181, Eucgr.L03275, Eucgr.C03505, Eucgr.J02104, Eucgr.H03021, Eucgr.B03158,
Eucgr.J02317, Eucgr.E00271, Eucgr.J02000, Eucgr.H04208, Eucgr.A01801, Eucgr.H01076, Eucgr.A02983, Eucgr.J00158, Eucgr.E01675, Eucgr.J01191, Eucgr.G01238, Eucgr.E01595, Eucgr.L01306, Eucgr.G02852, Eucgr.G03228, Eucgr.G00629, Eucgr.K01342, Eucgr.E04137, Eucgr.H04088, Eucgr.E04324, Eucgr.F03020, Eucgr.F03364, Eucgr.A02348, Eucgr.B00079, Eucgr.L01231,
Eucgr.G02179, Eucgr.E02853, Eucgr.A00535, Eucgr.K00997, Eucgr.K03114, Eucgr.F00340, Eucgr.A01107, Eucgr.H02236, Eucgr.E01628, Eucgr.G02535, Eucgr.G01098, Eucgr.E00033, Eucgr.L02807, Eucgr.G00506, Eucgr.A00496, Eucgr.G01775, Eucgr.E00477, Eucgr.I02713, Eucgr.L02063, Eucgr.E00343, Eucgr.L01767, Eucgr.C01487, Eucgr.G00622, Eucgr.H02913, Eucgr.K02831,
Eucgr.B00447, Eucgr.C04088, Eucgr.E04237, Eucgr.G01933, Eucgr.A01055, Eucgr.C03449, Eucgr.A02858, Eucgr.F00707, Eucgr.D01218, Eucgr.A01146, Eucgr.E03349, Eucgr.C02912, Eucgr.G00486, Eucgr.D01241, Eucgr.D02315, Eucgr.C04257, Eucgr.F03571, Eucgr.D00508, Eucgr.B02953, Eucgr.G00245, Eucgr.H02880, Eucgr.B00093, Eucgr.F03498, Eucgr.K01100, Eucgr.F00350,
Eucgr.A02931, Eucgr.B00453, Eucgr.K03173, Eucgr.E02321, Eucgr.F02378, Eucgr.G02433, Eucgr.C03465, Eucgr.L01431, Eucgr.K01124, Eucgr.K00558, Eucgr.H04005, Eucgr.F02538, Eucgr.C04139, Eucgr.I02693, Eucgr.F00039, Eucgr.D00713, Eucgr.H03224, Eucgr.B02442, Eucgr.E03445, Eucgr.K02950, Eucgr.K01630, Eucgr.D00589, Eucgr.K00774, Eucgr.G03145, Eucgr.H00138,
Eucgr.D00409, Eucgr.H02674, Eucgr.F03672, Eucgr.E01235, Eucgr.A02182, Eucgr.G00787, Eucgr.C00189, Eucgr.K01035, Eucgr.H02008, Eucgr.J00998, Eucgr.L01790, Eucgr.E01037, Eucgr.B00176, Eucgr.H02589, Eucgr.B03874, Eucgr.J03076, Eucgr.C01158, Eucgr.H02346, Eucgr.I00787, Eucgr.F01754, Eucgr.F02776, Eucgr.I01172, Eucgr.I00712, Eucgr.A02706, Eucgr.K02061,
Eucgr.A01650, Eucgr.B00515, Eucgr.H03382, Eucgr.C04170, Eucgr.D02117, Eucgr.B02259, Eucgr.K01123, Eucgr.I02626, Eucgr.F01427, Eucgr.K02286, Eucgr.C02349, Eucgr.K02895, Eucgr.B00043, Eucgr.K03186, Eucgr.F02699, Eucgr.L02060, Eucgr.J01412, Eucgr.E04174, Eucgr.F01161, Eucgr.A02647, Eucgr.B00575, Eucgr.F03495, Eucgr.G03381, Eucgr.B02744, Eucgr.A01406,
Eucgr.E03404, Eucgr.F03536, Eucgr.J00509, Eucgr.C00441, Eucgr.F01244, Eucgr.G02457, Eucgr.L01523, Eucgr.A00640, Eucgr.A02792, Eucgr.I00057, Eucgr.K01362, Eucgr.C02517, Eucgr.D02263, Eucgr.A02826, Eucgr.B01734, Eucgr.G02700, Eucgr.C03433, Eucgr.K01026, Eucgr.I00068, Eucgr.A02939, Eucgr.H03057, Eucgr.F02000, Eucgr.A01231, Eucgr.L01052, Eucgr.F02431,
Eucgr.L03309, Eucgr.F02906, Eucgr.L02831, Eucgr.L00937, Eucgr.H02516, Eucgr.C00730, Eucgr.K01749, Eucgr.G01453, Eucgr.H04126, Eucgr.F01211, Eucgr.G03278, Eucgr.L03668, Eucgr.E01212, Eucgr.G01834, Eucgr.I02282, Eucgr.A02824, Eucgr.B02258, Eucgr.J03049, Eucgr.H00617, Eucgr.C00722, Eucgr.L01927, Eucgr.F01093, Eucgr.G03140, Eucgr.B03426, Eucgr.K02871,
Eucgr.K01536, Eucgr.J00336, Eucgr.A00377, Eucgr.H02260, Eucgr.F04345, Eucgr.H01224, Eucgr.F00193, Eucgr.F04115, Eucgr.C03460, Eucgr.J00499, Eucgr.A02367, Eucgr.D00592, Eucgr.E03668, Eucgr.G02808, Eucgr.H03655, Eucgr.A02831, Eucgr.J01121, Eucgr.E04142, Eucgr.F01518, Eucgr.L00153, Eucgr.L01420, Eucgr.A02130, Eucgr.A00850, Eucgr.G02448, Eucgr.A02982,
Eucgr.A02022, Eucgr.D01925, Eucgr.A00350, Eucgr.J03157, Eucgr.I01265, Eucgr.G02996, Eucgr.G02696, Eucgr.C02098, Eucgr.H00507, Eucgr.F00458, Eucgr.A02590, Eucgr.A01481, Eucgr.H01852, Eucgr.F02850, Eucgr.B02996, Eucgr.E00513, Eucgr.B02164, Eucgr.H05012, Eucgr.F04428, Eucgr.D01685, Eucgr.H02633, Eucgr.I00416, Eucgr.H02827, Eucgr.H04375, Eucgr.L00973,
Eucgr.B02039, Eucgr.H02971, Eucgr.B00956, Eucgr.K00103, Eucgr.J01045, Eucgr.A01405, Eucgr.B03845, Eucgr.B01493, Eucgr.B01439, Eucgr.E01096, Eucgr.E02983, Eucgr.B03280, Eucgr.J00962, Eucgr.F02978, Eucgr.A01232, Eucgr.K02045, Eucgr.K00940, Eucgr.A00272, Eucgr.K03182, Eucgr.C00742, Eucgr.J01081, Eucgr.I00039, Eucgr.L01377, Eucgr.K00989, Eucgr.K00960,
Eucgr.E03766, Eucgr.L00254, Eucgr.D01113, Eucgr.L01229, Eucgr.G00830, Eucgr.B03534, Eucgr.B01758, Eucgr.F02203, Eucgr.C00943, Eucgr.F03985, Eucgr.A01099, Eucgr.I00751, Eucgr.F02546, Eucgr.C02728, Eucgr.C01589, Eucgr.C03069, Eucgr.H03375, Eucgr.H04131, Eucgr.K02839, Eucgr.L03704, Eucgr.E02483, Eucgr.C01378, Eucgr.D00017, Eucgr.A00341, Eucgr.E03367,
Eucgr.C00370, Eucgr.C01792, Eucgr.B01688, Eucgr.H00045, Eucgr.C00678, Eucgr.F01506, Eucgr.B01359, Eucgr.B00322, Eucgr.H03023, Eucgr.C02668, Eucgr.J02807, Eucgr.E03430, Eucgr.C02607, Eucgr.J01405, Eucgr.J02453, Eucgr.D00607, Eucgr.K02028, Eucgr.H02800, Eucgr.K01492, Eucgr.H03309, Eucgr.J00116, Eucgr.F02812, Eucgr.I00280, Eucgr.I02500, Eucgr.J00122,
Eucgr.F04303, Eucgr.A00867, Eucgr.F03791, Eucgr.C03005, Eucgr.K01496, Eucgr.J01676, Eucgr.F04350, Eucgr.I00635, Eucgr.G01434, Eucgr.K02567, Eucgr.J00523, Eucgr.F04485, Eucgr.J02168, Eucgr.G00081, Eucgr.K02959, Eucgr.D01725, Eucgr.H01519, Eucgr.L01593, Eucgr.I02395, Eucgr.F03646, Eucgr.K00402, Eucgr.D01338, Eucgr.A01769, Eucgr.D01316, Eucgr.E00224,
Eucgr.B03842, Eucgr.G03255, Eucgr.G02781, Eucgr.I01024, Eucgr.J02256, Eucgr.H03854, Eucgr.H02279, Eucgr.H00789, Eucgr.D00705, Eucgr.E04103, Eucgr.G02805, Eucgr.G00915, Eucgr.H02816, Eucgr.C04174, Eucgr.B03396, Eucgr.F01893, Eucgr.G00236, Eucgr.J00928, Eucgr.A02041, Eucgr.D01922, Eucgr.H00085, Eucgr.H01207, Eucgr.F03547, Eucgr.C03922, Eucgr.K02200,
Eucgr.K02481, Eucgr.E03750, Eucgr.E00747, Eucgr.K01099, Eucgr.F02804, Eucgr.J00508, Eucgr.H03950, Eucgr.B03569, Eucgr.L02064, Eucgr.I01180, Eucgr.B01084, Eucgr.K00747, Eucgr.A01185, Eucgr.F01001, Eucgr.C04226, Eucgr.J01514, Eucgr.E02513, Eucgr.A02821, Eucgr.B00608, Eucgr.A01969, Eucgr.H02878, Eucgr.A01486, Eucgr.E04181, Eucgr.D00570, Eucgr.C02671,
Eucgr.B02899, Eucgr.H04962, Eucgr.C03825, Eucgr.H02801, Eucgr.I01562, Eucgr.C03113, Eucgr.C00488, Eucgr.E00832, Eucgr.B00559, Eucgr.K02634, Eucgr.A00079, Eucgr.A01839, Eucgr.B02686, Eucgr.J01238, Eucgr.J00041, Eucgr.J01753, Eucgr.C01938, Eucgr.F00339, Eucgr.J02535, Eucgr.F02839, Eucgr.H00243, Eucgr.A02039, Eucgr.J00240, Eucgr.K02704, Eucgr.K00732,
Eucgr.F03550, Eucgr.H03721, Eucgr.I00194, Eucgr.C03729, Eucgr.J02408, Eucgr.E00219, Eucgr.J01289, Eucgr.B02578, Eucgr.F00158, Eucgr.D01443, Eucgr.B01220, Eucgr.H00965, Eucgr.F04099, Eucgr.E02484, Eucgr.A01167, Eucgr.C01783, Eucgr.D00206, Eucgr.F03108, Eucgr.H04334, Eucgr.F02854, Eucgr.H01227, Eucgr.B02706, Eucgr.H03661, Eucgr.E03424, Eucgr.E00491,
Eucgr.I02136, Eucgr.I02404, Eucgr.F00337, Eucgr.G02627, Eucgr.F04208, Eucgr.E03930, Eucgr.G00953, Eucgr.E02232, Eucgr.K02466, Eucgr.F04431, Eucgr.A01775, Eucgr.F01080, Eucgr.A00337, Eucgr.K01929, Eucgr.G00060, Eucgr.J02958, Eucgr.D00216, Eucgr.L03027, Eucgr.B02313, Eucgr.G02787, Eucgr.F01814, Eucgr.D00426, Eucgr.B01055, Eucgr.B02135, Eucgr.G00002,
Eucgr.E03026, Eucgr.A00639, Eucgr.F02822, Eucgr.F03317, Eucgr.J01888, Eucgr.F01063, Eucgr.B02943, Eucgr.B03705, Eucgr.H03767, Eucgr.G02270, Eucgr.J02612, Eucgr.F02492, Eucgr.F02423, Eucgr.L03092, Eucgr.B02918, Eucgr.G03167, Eucgr.F01725, Eucgr.F03659, Eucgr.B00978, Eucgr.D02094, Eucgr.L00369, Eucgr.J01496, Eucgr.G02994, Eucgr.J00457, Eucgr.K00797,
Eucgr.A00338, Eucgr.H04812, Eucgr.E01038, Eucgr.J00726, Eucgr.A01611, Eucgr.E01083, Eucgr.C02997, Eucgr.A02629, Eucgr.D01923, Eucgr.J01540, Eucgr.K01928, Eucgr.L02336, Eucgr.E03392, Eucgr.D01652, Eucgr.G00771, Eucgr.C02666, Eucgr.L00421, Eucgr.B02033, Eucgr.H03259, Eucgr.F02149, Eucgr.H03953, Eucgr.K03216, Eucgr.F01870, Eucgr.F04192, Eucgr.H02597,
Eucgr.C01709, Eucgr.L00994, Eucgr.G02807, Eucgr.A02177, Eucgr.G00990, Eucgr.C03947, Eucgr.A02296, Eucgr.H03345, Eucgr.I01837, Eucgr.D01074, Eucgr.H00728, Eucgr.A01432, Eucgr.G00651, Eucgr.K01075, Eucgr.H02832, Eucgr.K03172, Eucgr.H00031, Eucgr.B01147, Eucgr.I00291, Eucgr.F02161, Eucgr.H04349, Eucgr.C03569, Eucgr.H00766, Eucgr.K00387, Eucgr.F02318,
Eucgr.L03379, Eucgr.J01574, Eucgr.J02624, Eucgr.J00577, Eucgr.F02631, Eucgr.B02669, Eucgr.F03763, Eucgr.F03482, Eucgr.J02030, Eucgr.E00577, Eucgr.C02130, Eucgr.C04267, Eucgr.K02223, Eucgr.J02799, Eucgr.A02386, Eucgr.H04564, Eucgr.H00297, Eucgr.J02278, Eucgr.G01982, Eucgr.E02270, Eucgr.H04045, Eucgr.K02788, Eucgr.L00800, Eucgr.D00897, Eucgr.F02129,
Eucgr.G02459, Eucgr.H01869, Eucgr.B01318, Eucgr.H00924, Eucgr.H04821, Eucgr.F04028, Eucgr.G03029, Eucgr.H03414, Eucgr.B00358, Eucgr.H00324, Eucgr.K02549, Eucgr.D01301, Eucgr.F04341, Eucgr.F01853, Eucgr.F03063, Eucgr.H02520, Eucgr.A01774, Eucgr.G02885, Eucgr.H03480, Eucgr.D01324, Eucgr.K01029, Eucgr.A01652, Eucgr.C00662, Eucgr.H02271, Eucgr.F03465,
Eucgr.H04087, Eucgr.H04717, Eucgr.D00751, Eucgr.H03202, Eucgr.K00249, Eucgr.A01047, Eucgr.J01632, Eucgr.J02613, Eucgr.D00276, Eucgr.B00171, Eucgr.K02644, Eucgr.E02947, Eucgr.A00197, Eucgr.I02336, Eucgr.J02259, Eucgr.E02357, Eucgr.D02334, Eucgr.I00709, Eucgr.A01132, Eucgr.J00540, Eucgr.E03380, Eucgr.F00456, Eucgr.J01693, Eucgr.C00829, Eucgr.D00334,
Eucgr.F02622, Eucgr.I02775, Eucgr.C02135, Eucgr.C03726, Eucgr.D00416, Eucgr.I02058, Eucgr.K01212, Eucgr.E02626, Eucgr.K01828, Eucgr.B02320, Eucgr.C03644, Eucgr.C03452, Eucgr.I01418, Eucgr.K03370, Eucgr.D02054, Eucgr.C00670, Eucgr.H00313, Eucgr.D00512, Eucgr.H02671, Eucgr.D01431, Eucgr.J00594, Eucgr.K00110, Eucgr.A00914, Eucgr.H04561, Eucgr.J00160,
Eucgr.K00541, Eucgr.E01162, Eucgr.E02217, Eucgr.C00554, Eucgr.H04831, Eucgr.B03585, Eucgr.G00890, Eucgr.B01265, Eucgr.B01482, Eucgr.K02229, Eucgr.B02528, Eucgr.F02983, Eucgr.E00746, Eucgr.I01029, Eucgr.L01958, Eucgr.H02228, Eucgr.C02080, Eucgr.E01357, Eucgr.H02615, Eucgr.I01793, Eucgr.H02823, Eucgr.E04024, Eucgr.K03062, Eucgr.F00601, Eucgr.F03510,
Eucgr.H03897, Eucgr.J01149, Eucgr.B03824, Eucgr.A00030, Eucgr.K03330, Eucgr.E01938, Eucgr.B03971, Eucgr.D00903, Eucgr.J00541, Eucgr.J01843, Eucgr.K03154, Eucgr.K00862, Eucgr.F03544, Eucgr.I00544, Eucgr.G00489, Eucgr.A00308, Eucgr.G00633, Eucgr.K02967, Eucgr.H03317, Eucgr.J01372, Eucgr.K02894, Eucgr.J00104, Eucgr.C03441, Eucgr.G01240, Eucgr.I01599,
Eucgr.C00050, Eucgr.C00595, Eucgr.D00201, Eucgr.F03316, Eucgr.G01660, Eucgr.A01809, Eucgr.F01547, Eucgr.C00699, Eucgr.G00722, Eucgr.E00368, Eucgr.G01920, Eucgr.C03701, Eucgr.G01911, Eucgr.H01011, Eucgr.E00434, Eucgr.A00246, Eucgr.C01003, Eucgr.F01871, Eucgr.H02787
